# Cyanoamino acid metabolism - Marinomonas foliarum
KEGG pathway mfoi00460
Organism: Marinomonas foliarum (Prokaryotes > Bacteria > other Gammaproteobacteria > Marinomonas)
Genes are placed on KEGG's reference pathway by orthology. The organism may not use every step.
Class: Metabolism > Metabolism of other amino acids

Reactions:
  alpha-Aminopropiononitrile => Alanine. alpha-Aminopropiononitrile + 2 H2O <=> Alanine + Ammonia (R03542, EC 3.5.5.1). Catalysed by nitrilase: JSY38_15370, JSY38_15380.
  gamma-Amino-gamma-cyanobutanoate => Glutamate. gamma-Amino-gamma-cyanobutanoate + 2 H2O <=> Glutamate + Ammonia (R01887, EC 3.5.5.1). Catalysed by nitrilase: JSY38_15370, JSY38_15380.
  L-Asparagine => L-Aspartate. L-Asparagine + H2O <=> L-Aspartate + Ammonia (R00485, EC 3.5.1.1). Catalysed by L-asparaginase: JSY38_07990, JSY38_16980.
  3-Cyano-L-alanine => gamma-Glutamyl-beta-cyanoalanine. 3-Cyano-L-alanine + L-Glutamate <=> gamma-Glutamyl-beta-cyanoalanine + H2O (R03970, EC 2.3.2.2). Catalysed by gamma-glutamyltranspeptidase / glutathione hydrolase: ggt (JSY38_13005).
  3-Aminopropiononitrile => gamma-Glutamyl-beta-aminopropiononitrile. 3-Aminopropiononitrile + L-Glutamate <=> gamma-Glutamyl-beta-aminopropiononitrile + H2O (R03971, EC 2.3.2.2). Catalysed by gamma-glutamyltranspeptidase / glutathione hydrolase: ggt.
  Dhurrin => (S)-4-Hydroxymandelonitrile. Dhurrin + H2O <=> (S)-4-Hydroxymandelonitrile + beta-D-Glucose (R10035, EC 3.2.1.21). Catalysed by beta-glucosidase: JSY38_10145; beta-glucosidase: JSY38_08415.
  Glycine <=> L-Serine. 5,10-Methylenetetrahydrofolate + Glycine + H2O <=> Tetrahydrofolate + L-Serine (R00945, EC 2.1.2.1). Catalysed by glycine hydroxymethyltransferase: JSY38_00980.
  Prunasin => Mandelonitrile. Prunasin + H2O <=> Mandelonitrile + D-Glucose (R02558, EC 3.2.1.21). Catalysed by beta-glucosidase: JSY38_10145; beta-glucosidase: JSY38_08415.
  Amygdalin => Prunasin. Prunasin + D-Glucose <=> Amygdalin + H2O (R02985, EC 3.2.1.21). Catalysed by beta-glucosidase: JSY38_10145; beta-glucosidase: JSY38_08415.
  Lotaustralin => (2R)-2-Hydroxy-2-methylbutanenitrile. Lotaustralin + H2O <=> (2R)-2-Hydroxy-2-methylbutanenitrile + beta-D-Glucose (R10039, EC 3.2.1.21). Catalysed by beta-glucosidase: JSY38_10145; beta-glucosidase: JSY38_08415.
  Linamarin => Acetone cyanohydrin. Linamarin + H2O <=> Acetone cyanohydrin + beta-D-Glucose (R10040, EC 3.2.1.21). Catalysed by beta-glucosidase: JSY38_10145; beta-glucosidase: JSY38_08415.
